Pathway: Vitamin digestion and absorption - Mangifera indica (mango)
KEGG pathway minc04977
Organism: Mangifera indica (mango) (Eukaryotes > Plants > Eudicots > Sumac family)
Genes are placed on KEGG's reference pathway by orthology. The organism may not use every step.
Class: Organismal Systems > Digestive system

Vitamins are a diverse and chemically unrelated group of organic substances that share a common feature of being essential for normal health and well-being. They catalyze numerous biochemical reactions. Because humans and other mammals cannot synthesize these compounds (except for some synthesis of niacin), they must obtain them from exogenous sources via intestinal absorption. Vitamins are classified based on their solubility in water or fat. Most of the water-soluble vitamins are transported across the small intestinal membrane by carrier-mediated mechanisms, but vitamin B12, cobalamin, is transported by a receptor-mediated mechanism. Intestinal absorption of fat-soluble vitamins requires all of the processes needed for fat absorption. After digestion, these vitamins and the products of pancreatic hydrolysis of triglycerides (TG) are emulsified by bile salts to form mixed micelles which are taken up by intestinal enterocytes and incorporated into chylomicrons (CM). CM are then secreted into the lymphatic system, and finally moves into the plasma.

## Genes
- 123201279: LIMR family protein At5g01460-like [K14617]
